A KEGG organism pathway
Organism: Alexandromys fortis (reed vole) (Eukaryotes > Animals > Mammals > Rodents)
The steps and any description are KEGG's general ones. This genome's genes are matched to them by orthology.

## Interactions and regulation (reference wiring, genes placed by orthology)
* D-Fructose activates Pik3r2 group (Pik3r2, Pik3r3, Pik3r1, Pik3ca, Pik3cb, Pik3cd).
* Pik3r2 group activates Phosphatidylinositol-3,4,5-trisphosphate.
* Phosphatidylinositol-3,4,5-trisphosphate activates Akt2/Akt3/Akt1.
* Akt2/Akt3/Akt1 indirectly activates Slc2a5.
* The complex of Tas1r2 + Tas1r3 activates Gnat3.
* Gnat3 activates Plcb1 group (Plcb1, Plcb4, Plcb2, Plcb3).
* Plcb1 group activates Diacylglycerol.
* Diacylglycerol activates Prkcb.
* Prkcb indirectly activates Slc2a2.

## Genes
* Hk1 (126499267): hexokinase-1 isoform X1 [K00844; EC 2.7.1.1]
* Hkdc1 (126499285): hexokinase HKDC1 [K00844; EC 2.7.1.1]
* Hk3 (126503029): hexokinase-3 isoform X1 [K00844; EC 2.7.1.1]
* Hk2 (126515347): hexokinase-2 [K00844; EC 2.7.1.1]
* Pik3ca (126499173): phosphatidylinositol 4,5-bisphosphate 3-kinase catalytic subunit alpha isoform [K00922; EC 2.7.1.153]
* Pik3cb (126499912): phosphatidylinositol 4,5-bisphosphate 3-kinase catalytic subunit beta isoform isoform X1 [K00922; EC 2.7.1.153]
* Pik3cd (126508229): phosphatidylinositol 4,5-bisphosphate 3-kinase catalytic subunit delta isoform isoform X1 [K00922; EC 2.7.1.153]
* G6pc2 (126488450): glucose-6-phosphatase 2 [K01084; EC 3.1.3.9]
* G6pc3 (126510126): glucose-6-phosphatase 3 [K01084; EC 3.1.3.9]
* G6pc1 (126510342): glucose-6-phosphatase catalytic subunit 1 [K01084; EC 3.1.3.9]
* 126495664: pancreatic alpha-amylase-like [K01176; EC 3.2.1.1]
* 126495665: pancreatic alpha-amylase-like [K01176; EC 3.2.1.1]
* 126513733: alpha-amylase 1 isoform X1 [K01176; EC 3.2.1.1]
* 126513734: alpha-amylase 1-like [K01176; EC 3.2.1.1]
* 126513735: pancreatic alpha-amylase [K01176; EC 3.2.1.1]
* 126513736: pancreatic alpha-amylase-like [K01176; EC 3.2.1.1]
* 126513737: pancreatic alpha-amylase-like isoform X1 [K01176; EC 3.2.1.1]
* Si (126504928): sucrase-isomaltase, intestinal [K01203; EC 3.2.1.48, 3.2.1.10]
* Lct (126504990): lactase/phlorizin hydrolase [K01229; EC 3.2.1.108, 3.2.1.62]
* Fxyd2 (126510063): sodium/potassium-transporting ATPase subunit gamma (FXYD domain-containing ion transport regulator 2) [K01538]
* Atp1a3 (126491478): sodium/potassium-transporting ATPase subunit alpha-3 isoform X1 [K01539; EC 7.2.2.13]
* Atp1a2 (126502111): sodium/potassium-transporting ATPase subunit alpha-2 isoform X1 [K01539; EC 7.2.2.13]
* 126502112: sodium/potassium-transporting ATPase subunit alpha-4 [K01539; EC 7.2.2.13]
* Atp1a1 (126510793): sodium/potassium-transporting ATPase subunit alpha-1 [K01539; EC 7.2.2.13]
* Atp1b4 (126494672): sodium/potassium-transporting ATPase subunit beta [K01540]
* Atp1b3 (126510664): sodium/potassium-transporting ATPase subunit beta [K01540]
* Atp1b1 (126511249): sodium/potassium-transporting ATPase subunit beta [K01540]
* Atp1b2 (126513932): sodium/potassium-transporting ATPase subunit beta [K01540]
* Pik3r2 (126491758): phosphatidylinositol 3-kinase regulatory subunit beta [K02649]
* Pik3r3 (126494148): phosphatidylinositol 3-kinase regulatory subunit gamma [K02649]
* Pik3r1 (126512534): phosphatidylinositol 3-kinase regulatory subunit alpha isoform X1 [K02649]
* Akt2 (126492538): RAC-beta serine/threonine-protein kinase [K04456; EC 2.7.11.1]
* Akt3 (126502126): RAC-gamma serine/threonine-protein kinase isoform X1 [K04456; EC 2.7.11.1]
* Akt1 (126509082): RAC-alpha serine/threonine-protein kinase [K04456; EC 2.7.11.1]
* Tas1r2 (126506934): taste receptor type 1 member 2 [K04625]
* Tas1r3 (126493179): taste receptor type 1 member 3 [K04626]
* Cacna1d (126511130): voltage-dependent calcium channel L type alpha-1D [K04851]
* Plcb1 (126494829): 1-phosphatidylinositol 4,5-bisphosphate phosphodiesterase beta-1 isoform X1 [K05858; EC 3.1.4.11]
* Plcb4 (126496688): 1-phosphatidylinositol 4,5-bisphosphate phosphodiesterase beta-4 isoform X1 [K05858; EC 3.1.4.11]
* Plcb2 (126496753): 1-phosphatidylinositol 4,5-bisphosphate phosphodiesterase beta-2 isoform X1 [K05858; EC 3.1.4.11]
* Plcb3 (126498359): 1-phosphatidylinositol 4,5-bisphosphate phosphodiesterase beta-3 [K05858; EC 3.1.4.11]
* Slc2a2 (126501434): MFS transporter, SP family, solute carrier family 2 (facilitated glucose transporter), member 2 [K07593]
* Slc2a5 (126508257): MFS transporter, SP family, solute carrier family 2 (facilitated glucose/fructose transporter), member 5 [K08143]
* Slc37a4 (126509945): MFS transporter, OPA family, solute carrier family 37 (glycerol-6-phosphate transporter), member 4 [K08171]
* Mgam (126505288): maltase-glucoamylase isoform X1 [K12047; EC 3.2.1.20, 3.2.1.3]
* Prkcb (126502354): protein kinase C beta type isoform X1 [K19662; EC 2.7.11.13]
* Gnat3 (126500136): guanine nucleotide-binding protein G(t) subunit alpha 3 [K19729]

Name of this pathway: Carbohydrate digestion and absorption - Alexandromys fortis (reed vole)
KEGG pathway mfot04973
Class: Organismal Systems > Digestive system
